A KEGG organism pathway
Organism: Streptomyces camelliae (Prokaryotes > Bacteria > Actinomycetota > Streptomyces)
Derived from the reference map by orthology, which does not show that the pathway is active here.

Reaction sequence 1:
1) 5-Phospho-alpha-D-ribose 1-diphosphate <=> 1-(5-Phospho-D-ribosyl)-ATP. 1-(5-Phospho-D-ribosyl)-ATP + Diphosphate <=> ATP + 5-Phospho-alpha-D-ribose 1-diphosphate (R01071, EC 2.4.2.17). Catalysed by ATP phosphoribosyltransferase: hisG (O1G22_34590).
2) 1-(5-Phospho-D-ribosyl)-ATP => Phosphoribosyl-AMP. 1-(5-Phospho-D-ribosyl)-ATP + H2O <=> Phosphoribosyl-AMP + Diphosphate (R04035, EC 3.6.1.31). Catalysed by phosphoribosyl-ATP pyrophosphohydrolase: O1G22_34585.
3) Phosphoribosyl-AMP => 5-(5-Phospho-D-ribosylaminoformimino)-1-(5-phosphoribosyl)-imidazole-4-carboxamide. Phosphoribosyl-AMP + H2O <=> 5-(5-Phospho-D-ribosylaminoformimino)-1-(5-phosphoribosyl)-imidazole-4-carboxamide (R04037, EC 3.5.4.19). Catalysed by phosphoribosyl-AMP cyclohydrolase: hisI (O1G22_31010).
4) 5-(5-Phospho-D-ribosylaminoformimino)-1-(5-phosphoribosyl)-imidazole-4-carboxamide <=> N-(5'-Phospho-D-1'-ribulosylformimino)-5-amino-1-(5''-phospho-D-ribosyl)-4-imidazolecarboxamide (R04640, EC 5.3.1.16). Catalysed by phosphoribosyl isomerase A: priA (O1G22_30970).
5) N-(5'-Phospho-D-1'-ribulosylformimino)-5-amino-1-(5''-phospho-D-ribosyl)-4-imidazolecarboxamide => D-erythro-1-(Imidazol-4-yl)glycerol 3-phosphate. N-(5'-Phospho-D-1'-ribulosylformimino)-5-amino-1-(5''-phospho-D-ribosyl)-4-imidazolecarboxamide + L-Glutamine <=> D-erythro-1-(Imidazol-4-yl)glycerol 3-phosphate + 1-(5'-Phosphoribosyl)-5-amino-4-imidazolecarboxamide + L-Glutamate (R04558, EC 4.3.2.10). Catalysed by imidazole glycerol-phosphate synthase subunit HisF: hisF (O1G22_30980); imidazole glycerol-phosphate synthase subunit HisH: hisH (O1G22_30965).
6) D-erythro-1-(Imidazol-4-yl)glycerol 3-phosphate => 3-(Imidazol-4-yl)-2-oxopropyl phosphate. D-erythro-1-(Imidazol-4-yl)glycerol 3-phosphate <=> 3-(Imidazol-4-yl)-2-oxopropyl phosphate + H2O (R03457, EC 4.2.1.19). Catalysed by imidazoleglycerol-phosphate dehydratase: hisB (O1G22_30955).
7) 3-(Imidazol-4-yl)-2-oxopropyl phosphate <=> L-Histidinol phosphate. L-Histidinol phosphate + 2-Oxoglutarate <=> 3-(Imidazol-4-yl)-2-oxopropyl phosphate + L-Glutamate (R03243, EC 2.6.1.9). Catalysed by histidinol-phosphate aminotransferase: hisC (O1G22_21395), O1G22_30950, cobC (O1G22_32255).
8) L-Histidinol phosphate => L-Histidinol. L-Histidinol phosphate + H2O <=> L-Histidinol + Orthophosphate (R03013, EC 3.1.3.15). Catalysed by histidinol-phosphatase: hisN (O1G22_14565).
9) L-Histidinol => L-Histidinal. L-Histidinol + NAD+ <=> L-Histidinal + NADH + H+ (R03012, EC 1.1.1.23). Catalysed by histidinol dehydrogenase: hisD (O1G22_30945).
10) L-Histidinal => L-Histidine. L-Histidinal + H2O + NAD+ <=> L-Histidine + NADH + H+ (R01163, EC 1.1.1.23). Catalysed by histidinol dehydrogenase: hisD.

Reaction sequence 2 (genes listed for only part of it):
1) L-Glutamate + L-Cysteine => gamma-L-Glutamyl-L-cysteine. ATP + L-Glutamate + L-Cysteine <=> ADP + Orthophosphate + gamma-L-Glutamyl-L-cysteine (R00894, EC 6.3.2.2). Catalysed by glutamate---cysteine ligase: egtA (O1G22_05920).
2) New starting compound: L-Histidine => Hercynine. L-Histidine + 3 S-Adenosyl-L-methionine + H+ <=> Hercynine + 3 S-Adenosyl-L-homocysteine (R01169, EC 2.1.1.44). Catalysed by L-histidine Nalpha-methyltransferase: egtD (O1G22_05935).
3) gamma-L-Glutamyl-L-cysteine + Hercynine => gamma-L-Glutamyl-S-(hercyn-2-yl)-L-cysteine S-oxide. Hercynine + gamma-L-Glutamyl-L-cysteine + Oxygen <=> gamma-L-Glutamyl-S-(hercyn-2-yl)-L-cysteine S-oxide + H2O (R11013, EC 1.14.99.50). Catalysed by gamma-glutamyl hercynylcysteine S-oxide synthase: egtB (O1G22_05925).
4) gamma-L-Glutamyl-S-(hercyn-2-yl)-L-cysteine S-oxide => S-(Hercyn-2-yl)-L-cysteine S-oxide. gamma-L-Glutamyl-S-(hercyn-2-yl)-L-cysteine S-oxide + H2O <=> S-(Hercyn-2-yl)-L-cysteine S-oxide + L-Glutamate (R11021, EC 3.5.1.118). Catalysed by gamma-glutamyl hercynylcysteine S-oxide hydrolase: egtC (O1G22_05930).
5) S-(Hercyn-2-yl)-L-cysteine S-oxide => Ergothioneine. Reaction R11023. No gene is listed for this step.

Reaction sequence 3 (genes listed for only part of it):
1) L-Histidine => Urocanate. L-Histidine <=> Urocanate + Ammonia (R01168, EC 4.3.1.3). Catalysed by histidine ammonia-lyase: hutH (O1G22_15830), O1G22_25085.
2) Urocanate => 4-Imidazolone-5-propanoate. 4-Imidazolone-5-propanoate <=> Urocanate + H2O (R02914, EC 4.2.1.49). Catalysed by urocanate hydratase: O1G22_25125.
3) 4-Imidazolone-5-propanoate => N-Formimino-L-glutamate. 4-Imidazolone-5-propanoate + H2O <=> N-Formimino-L-glutamate (R02288, EC 3.5.2.7). Catalysed by imidazolonepropionase: hutI (O1G22_25140).
4) N-Formimino-L-glutamate => N-Formyl-L-glutamate. Reaction R02286. No gene is listed for this step.
5) N-Formyl-L-glutamate => L-Glutamate. Reaction R00525. No gene is listed for this step.

Further reactions:
* Imidazole-4-acetaldehyde => Imidazole-4-acetate. Imidazole-4-acetaldehyde + NAD+ + H2O <=> Imidazole-4-acetate + NADH + H+ (R04065, EC 1.2.1.3). Catalysed by aldehyde dehydrogenase (NAD+): O1G22_15925, O1G22_18695, O1G22_29420, O1G22_33135, O1G22_37735.

Name of this pathway: Histidine metabolism - Streptomyces camelliae
KEGG pathway scaj00340
Class: Metabolism > Amino acid metabolism

Modules complete in this genome:
* Histidine biosynthesis, PRPP => histidine (M00026)
